Gut microbiome atlas model msp_1242: Alanine, aspartate and glutamate metabolism
Organism: Muribaculaceae bacterium sp3 (metagenomic species pangenome msp_1242)
13 reactions.
The model file names no subsystems; reactions are grouped by the subsystem or pathway that their identifiers have in BiGG, VMH, KEGG or MetaCyc, so a group may be only a fragment of its pathway.

1. L-Glutamate:NADP+ oxidoreductase (deaminating) (rxn00184), EC 1.4.1.3, 1.4.1.4
   NADPH + NH3 + 2-Oxoglutarate + H+ → H2O + NADP + L-Glutamate  (cytosol)

2. L-Glutamate:ammonia ligase (ADP-forming) (rxn00187), EC 6.3.1.2
   ATP + NH3 + L-Glutamate → ADP + Phosphate + L-Glutamine + H+  (cytosol)

3. L-Glutamate:NADP+ oxidoreductase (transaminating) (rxn00085), EC 1.4.1.13
   NADPH + 2-Oxoglutarate + L-Glutamine + H+ → NADP + 2 L-Glutamate  (cytosol)

4. L-Alanine:2-oxoglutarate aminotransferase (rxn00191), EC 2.6.1.2
   2-Oxoglutarate + L-Alanine ⇌ Pyruvate + L-Glutamate  (cytosol)

5. L-Glutamate 1-carboxy-lyase (rxn00194), EC 4.1.1.15, 4.1.1.19
   L-Glutamate + H+ → CO2 + GABA  (cytosol)

6. 4-Aminobutanoate:2-oxoglutarate aminotransferase (rxn01204), EC 2.6.1.19
   2-Oxoglutarate + GABA ⇌ L-Glutamate + 4-Oxobutanoate  (cytosol)

7. L-Aspartate:2-oxoglutarate aminotransferase (rxn00260), EC 2.6.1.1
   2-Oxoglutarate + L-Aspartate ⇌ L-Glutamate + Oxaloacetate  (cytosol)

8. L-Glutamine amidohydrolase (rxn00189), EC 3.5.1.2, 3.5.1.38, 6.3.5.5
   H2O + L-Glutamine → NH3 + L-Glutamate  (cytosol)

9. L-aspartate:L-glutamine amido-ligase (AMP-forming) (rxn00416), EC 6.3.5.4
   H2O + ATP + L-Aspartate + L-Glutamine → PPi + AMP + L-Glutamate + L-Asparagine  (cytosol)

10. L-Asparagine amidohydrolase (rxn00342), EC 3.5.1.1, 3.5.1.38
   H2O + L-Asparagine → NH3 + L-Aspartate  (cytosol)

11. L-Aspartate ammonia-lyase (rxn00347), EC 3.5.1.38, 4.3.1.1
   L-Aspartate → NH3 + Fumarate  (cytosol)

12. L-Citrulline:L-aspartate ligase (AMP-forming) (rxn01434), EC 6.3.4.5
   ATP + L-Aspartate + Citrulline ⇌ PPi + AMP + L-Argininosuccinate  (cytosol)

13. N-(L-Argininosuccinate) arginie-lyase (rxn00802), EC 4.3.2.1
   L-Argininosuccinate → L-Arginine + Fumarate  (cytosol)